Pathway: Pentose phosphate pathway - Clostridium neonatale
KEGG pathway cnn00030
Organism: Clostridium neonatale (Prokaryotes > Bacteria > Clostridia > Clostridium)
The steps and any description are KEGG's general ones. This genome's genes are matched to them by orthology.
Class: Metabolism > Carbohydrate metabolism

Pentose phosphate pathway, non-oxidative phase, fructose-6P => ribose-5P (module M00007, complete in this genome)
Step 1: D-Fructose 6-phosphate + D-Glyceraldehyde 3-phosphate <=> D-Erythrose 4-phosphate + D-Xylulose 5-phosphate (R01067, EC 2.2.1.1). Catalysed by transketolase: tktA (CNEO_0625), tkt (CNEO_1527), tkt (CNEO_1528), tkt (CNEO_3011), tkt (CNEO_3996), tkt (CNEO_4458), tkt (CNEO_4459).
Step 2: D-Erythrose 4-phosphate + D-Fructose 6-phosphate <=> Sedoheptulose 7-phosphate + D-Glyceraldehyde 3-phosphate. Sedoheptulose 7-phosphate + D-Glyceraldehyde 3-phosphate <=> D-Erythrose 4-phosphate + D-Fructose 6-phosphate (R08575, EC 2.2.1.2). Catalysed by transaldolase: tal (CNEO_0624), tal (CNEO_1524), tal (CNEO_3012), tal (CNEO_3997).
Step 3: Sedoheptulose 7-phosphate + D-Glyceraldehyde 3-phosphate <=> D-Ribose 5-phosphate + D-Xylulose 5-phosphate (R01641, EC 2.2.1.1). Catalysed by transketolase: tktA, tkt.
Step 4: D-Xylulose 5-phosphate <=> D-Ribulose 5-phosphate. D-Ribulose 5-phosphate <=> D-Xylulose 5-phosphate (R01529, EC 5.1.3.1). Catalysed by ribulose-phosphate 3-epimerase: rpe (CNEO_3374).
Step 5: D-Ribulose 5-phosphate <=> D-Ribose 5-phosphate. D-Ribose 5-phosphate <=> D-Ribulose 5-phosphate (R01056, EC 5.3.1.6). Catalysed by ribose 5-phosphate isomerase A: ripA (CNEO_1312); ribose 5-phosphate isomerase B: rpiB (CNEO_0563).

Pentose phosphate pathway (Pentose phosphate cycle) (module M00004, partly present)
Step 1: beta-D-Glucose 6-phosphate => D-Glucono-1,5-lactone 6-phosphate. Reaction R02736 or R10907. No gene is listed for this step.
Step 2: D-Glucono-1,5-lactone 6-phosphate => 6-Phospho-D-gluconate. D-Glucono-1,5-lactone 6-phosphate + H2O <=> 6-Phospho-D-gluconate (R02035, EC 3.1.1.31). Catalysed by 6-phosphogluconolactonase: CNEO_1759.
Step 3: 6-Phospho-D-gluconate => D-Ribulose 5-phosphate. Reaction R01528 or R10221. No gene is listed for this step.
Step 4: D-Ribulose 5-phosphate <=> D-Xylulose 5-phosphate. Reaction R01529 (rpe), as in step 4 of module M00007.
Step 5: From the product of step 3: D-Ribulose 5-phosphate <=> D-Ribose 5-phosphate. Reaction R01056 (ripA, rpiB), as in step 5 of module M00007.
Step 6: D-Ribose 5-phosphate + D-Xylulose 5-phosphate <=> Sedoheptulose 7-phosphate + D-Glyceraldehyde 3-phosphate. Reaction R01641 (tktA, tkt), as in step 3 of module M00007.
Step 7: Sedoheptulose 7-phosphate + D-Glyceraldehyde 3-phosphate <=> D-Erythrose 4-phosphate + D-Fructose 6-phosphate. Reaction R08575 (tal), as in step 2 of module M00007.
Step 8: D-Erythrose 4-phosphate + D-Xylulose 5-phosphate <=> D-Fructose 6-phosphate + D-Glyceraldehyde 3-phosphate. Reaction R01067 (tktA, tkt), as in step 1 of module M00007.
Step 9: D-Fructose 6-phosphate <=> alpha-D-Glucose 6-phosphate. alpha-D-Glucose 6-phosphate <=> D-Fructose 6-phosphate (R13199, EC 5.3.1.9). Catalysed by glucose-6-phosphate isomerase: pgi (CNEO_0456).
Step 10: alpha-D-Glucose 6-phosphate <=> beta-D-Glucose 6-phosphate (R02739, EC 5.3.1.9). Catalysed by glucose-6-phosphate isomerase: pgi.

Formaldehyde assimilation, ribulose monophosphate pathway (module M00345, partly present)
Step 1: D-Ribulose 5-phosphate + Formaldehyde <=> D-arabino-Hex-3-ulose 6-phosphate. Reaction R05338. No gene is listed for this step.
Step 2: D-arabino-Hex-3-ulose 6-phosphate <=> D-Fructose 6-phosphate. Reaction R05339. No gene is listed for this step.
Step 3: D-Fructose 6-phosphate => D-Fructose 1,6-bisphosphate. ATP + D-Fructose 6-phosphate <=> ADP + D-Fructose 1,6-bisphosphate (R00756, EC 2.7.1.11). Catalysed by 6-phosphofructokinase 1: pfk (CNEO_4439); ATP-dependent phosphofructokinase / diphosphate-dependent phosphofructokinase: CNEO_1081, pfk (CNEO_3539).
Step 4: D-Fructose 1,6-bisphosphate <=> D-Glyceraldehyde 3-phosphate. D-Fructose 1,6-bisphosphate <=> Glycerone phosphate + D-Glyceraldehyde 3-phosphate (R01068, EC 4.1.2.13). Catalysed by fructose-bisphosphate aldolase, class II: fba (CNEO_2548).

Further reactions
- 2-Dehydro-3-deoxy-6-phospho-D-gluconate <=> D-Glyceraldehyde 3-phosphate + Pyruvate (R05605, EC 4.1.2.14). Catalysed by 2-dehydro-3-deoxyphosphogluconate aldolase / (4S)-4-hydroxy-2-oxoglutarate aldolase: kdgA (CNEO_0636).
- D-Ribose 5-phosphate <=> 5-Phospho-alpha-D-ribose 1-diphosphate. ATP + D-Ribose 5-phosphate <=> AMP + 5-Phospho-alpha-D-ribose 1-diphosphate (R01049, EC 2.7.6.1). Catalysed by ribose-phosphate pyrophosphokinase: prs (CNEO_0130), CNEO_2607.
- 2-Dehydro-3-deoxy-D-gluconate => 2-Dehydro-3-deoxy-6-phospho-D-gluconate. ATP + 2-Dehydro-3-deoxy-D-gluconate <=> ADP + 2-Dehydro-3-deoxy-6-phospho-D-gluconate (R01541, EC 2.7.1.45). Catalysed by 2-dehydro-3-deoxygluconokinase: kdgK (CNEO_0637).
- D-Glyceraldehyde 3-phosphate => 3-Phospho-D-glycerate. D-Glyceraldehyde 3-phosphate + NADP+ + H2O <=> 3-Phospho-D-glycerate + NADPH + H+ (R01058, EC 1.2.1.9). Catalysed by glyceraldehyde-3-phosphate dehydrogenase (NADP+): gapN (CNEO_1360).
- D-Fructose 6-phosphate <=> D-Fructose 1,6-bisphosphate. Diphosphate + D-Fructose 6-phosphate <=> Orthophosphate + D-Fructose 1,6-bisphosphate (R00764, EC 2.7.1.90). Catalysed by ATP-dependent phosphofructokinase / diphosphate-dependent phosphofructokinase: CNEO_1081, pfk.
- alpha-D-Glucose 6-phosphate <=> beta-D-Fructose 6-phosphate (R02740, EC 5.3.1.9). Catalysed by glucose-6-phosphate isomerase: pgi.
- D-Ribose <=> D-Ribose 5-phosphate. ATP + D-Ribose <=> ADP + D-Ribose 5-phosphate (R01051, EC 2.7.1.15). Catalysed by ribokinase: rbsK (CNEO_3435).
- alpha-D-Ribose 1-phosphate <=> D-Ribose 5-phosphate (R01057, EC 5.4.2.2, 5.4.2.7). Catalysed by phosphoglucomutase: pgm (CNEO_3560); phosphopentomutase: deoB (CNEO_1198), deoB (CNEO_3019).
- 2-Deoxy-D-ribose 1-phosphate <=> 2-Deoxy-D-ribose 5-phosphate (R02749, EC 5.4.2.7). Catalysed by phosphopentomutase: deoB.
- 2-Deoxy-D-ribose 5-phosphate <=> D-Glyceraldehyde 3-phosphate. 2-Deoxy-D-ribose 5-phosphate <=> D-Glyceraldehyde 3-phosphate + Acetaldehyde (R01066, EC 4.1.2.4). Catalysed by deoxyribose-phosphate aldolase: deoC (CNEO_1352).
- Deoxyribose <=> 2-Deoxy-D-ribose 5-phosphate. 2-Deoxy-D-ribose 5-phosphate + ADP <=> Deoxyribose + ATP (R02750, EC 2.7.1.15). Catalysed by ribokinase: rbsK.

Modules complete in this genome
- Glucuronate degradation, glucuronate => pyruvate + glyceraldehyde-3P (M00061)
- PRPP biosynthesis, ribose-5P => PRPP (M00005)
- Pentose phosphate pathway, non-oxidative phase, fructose-6P => ribose-5P (M00007)
